Pathway: Cobalamin transport and metabolism - Oryzomicrobium terrae
KEGG pathway otr04980
Organism: Oryzomicrobium terrae (Prokaryotes > Bacteria > Betaproteobacteria > Oryzomicrobium)
The steps and any description are KEGG's general ones. This genome's genes are matched to them by orthology.
Only part of this genome's gene assignments is listed here.
Class: Organismal Systems > Digestive system

## Interactions and regulation (reference wiring, genes placed by orthology)
  Key: -> activation, -| inhibition, => induced expression, =| repressed expression, --- binding, -+- dissociation, ..> indirect effect, -/- lost interaction, ... state change.
  pduO -> Cob(II)alamin (binding/association)
  Cobamide coenzyme -> mutB
  Cobamide coenzyme --- argK
  argK --- mutB

## Genes
  metH (OTERR_00890): B12-dependent methionine synthase [K00548; EC 2.1.1.13]
  pduO (OTERR_22890): cob(I)alamin adenosyltransferase [K00798; EC 2.5.1.17]
  mutB (OTERR_29420): methylmalonyl-CoA mutase [K01847; EC 5.4.99.2]
  argK (OTERR_29410): GTPase [K07588; EC 3.6.5.-]
